Galactarate degradation in Limnobaculum zhutongyuii

Class: Carbohydrate acid metabolism. Proteins placed by automatic annotation (unreviewed entries).

Sub-pathway: D-glycerate from galactarate
Step 1 of 3: galactarate dehydratase (EC 4.2.1.42). Genes: garD (EKN56_13450, A0A411WMI1)
  galactarate = 5-dehydro-4-deoxy-D-glucarate + H2O [RHEA:16005]
Step 3 of 3: 2-hydroxy-3-oxopropionate reductase (EC 1.1.1.60). Genes: garR (EKN56_13425, A0A411WM36)
  (R)-glycerate + NAD(+) = 2-hydroxy-3-oxopropanoate + NADH + H(+) [RHEA:18845]
  (R)-glycerate + NADP(+) = 2-hydroxy-3-oxopropanoate + NADPH + H(+) [RHEA:18841]
